Ribosome biogenesis in eukaryotes - Mycobacterium kokjensenii
KEGG pathway mkk03008
Organism: Mycobacterium kokjensenii (Prokaryotes > Bacteria > Actinomycetota > Mycolicibacter)
Derived from the reference map by orthology, which does not show that the pathway is active here.
Only part of this genome's gene assignments is listed here.
Class: Genetic Information Processing > Translation

Genes
- rnc (MU0083_002478): ribonuclease III [K03685; EC 3.1.26.3]
- orn (MU0083_001229): oligoribonuclease [K13288; EC 3.1.-.-]
